Organism: Echinicola vietnamensis DSM 17526. Proteins placed by automatic annotation (unreviewed entries).

Sub-pathway: UDP from UMP (UMPK route)
Step 1 of 1: UMP kinase (EC 2.7.4.22). Genes: pyrH (Echvi_0276, L0FTF6)
  UMP + ATP = UDP + ADP [RHEA:24400]

Sub-pathway: CTP from UDP
Step 2 of 2: CTP synthase (glutamine hydrolyzing) (EC 6.3.4.2). Genes: pyrG (Echvi_2400, L0G033)
  UTP + L-glutamine + ATP + H2O = CTP + L-glutamate + ADP + phosphate + 2 H(+) [RHEA:26426]
  UTP + NH4(+) + ATP = CTP + ADP + phosphate + 2 H(+) [RHEA:16597]
  L-glutamine + H2O = L-glutamate + NH4(+) [RHEA:15889]

Pathway: CTP biosynthesis via de novo pathway (pyrimidine metabolism) in Echinicola vietnamensis DSM 17526.
